Pentose and glucuronate interconversions - Candidatus Promineifilum breve
KEGG pathway pbf00040
Organism: Candidatus Promineifilum breve (Prokaryotes > Bacteria > Chloroflexota > Promineifilum)
Genes are placed on KEGG's reference pathway by orthology. The organism may not use every step.
Class: Metabolism > Carbohydrate metabolism

[Reactions]
- UDP-glucose <=> UDP-glucuronate. UDP-glucose + H2O + 2 NAD+ <=> UDP-glucuronate + 2 NADH + 2 H+ (R00286, EC 1.1.1.22). Catalysed by UDPglucose 6-dehydrogenase: CFX0092_A1074.
- Xylitol <=> D-Xylulose. Xylitol + NAD+ <=> D-Xylulose + NADH + H+ (R01896, EC 1.1.1.14). Catalysed by L-iditol 2-dehydrogenase: CFX0092_A1384.
- D-Xylulose <=> D-Xylulose 5-phosphate. ATP + D-Xylulose <=> ADP + D-Xylulose 5-phosphate (R01639, EC 2.7.1.17). Catalysed by xylulokinase: xylB (CFX0092_A1167), CFX0092_A3002.
- D-Glucose 1-phosphate => UDP-glucose. UTP + D-Glucose 1-phosphate <=> Diphosphate + UDP-glucose (R00289, EC 2.7.7.9). Catalysed by UTP--glucose-1-phosphate uridylyltransferase: ugp (CFX0092_A0567).
- D-Xylose => D-Xylonolactone. D-Xylose + NAD+ <=> D-Xylonolactone + NADH + H+ (R01429, EC 1.1.1.121, 1.1.1.175). Catalysed by D-xylose 1-dehydrogenase (NADP+, D-xylono-1,5-lactone-forming): CFX0092_B0260.
- D-Xylose => D-Xylonolactone. D-Xylose + NADP+ <=> D-Xylonolactone + NADPH + H+ (R01430, EC 1.1.1.179). Catalysed by D-xylose 1-dehydrogenase (NADP+, D-xylono-1,5-lactone-forming): CFX0092_B0260.
- D-Xylose <=> D-Xylulose (R01432, EC 5.3.1.5). Catalysed by xylose isomerase: xylA (CFX0092_A1168).
- D-Ribulose 5-phosphate <=> D-Xylulose 5-phosphate (R01529, EC 5.1.3.1). Catalysed by ribulose-phosphate 3-epimerase: rpe (CFX0092_B0337).
- D-Ribulose 1-phosphate <=> Glycerone phosphate + Glycolaldehyde (R12696, EC 4.1.2.17). Catalysed by L-fuculose-phosphate aldolase: CFX0092_A1875, CFX0092_A3146.
